Organism: Tolypothrix tenuis PCC 7101. Proteins placed by automatic annotation (unreviewed entries).

Sub-pathway: malonyl-CoA from acetyl-CoA
Step 1 of 1: biotin carboxylase (EC 6.3.4.14). Genes: NIES37_18080 (A0A1Z4MWQ3)
  N(6)-biotinyl-L-lysyl-[protein] + hydrogencarbonate + ATP = N(6)-carboxybiotinyl-L-lysyl-[protein] + ADP + phosphate + H(+) [RHEA:13501]
Step 1 of 1: acetyl-CoA carboxytransferase (EC 2.1.3.15). Genes: accA (NIES37_04880, A0A1Z4MSW9), accD (NIES37_30980, A0A1Z4N093)
  N(6)-carboxybiotinyl-L-lysyl-[protein] + acetyl-CoA = N(6)-biotinyl-L-lysyl-[protein] + malonyl-CoA [RHEA:54728]

Pathway: malonyl-CoA biosynthesis (lipid metabolism) in Tolypothrix tenuis PCC 7101.
